Lysine degradation I

Organism: Vitis vinifera
Source: Plant Reactome R-VVN-1119446; GO: L-lysine catabolic process (GO:0019477)

Inferred computationally, by protein orthology, from the curated rice pathway; names of forms and residue numbers follow that pathway's proteins.

Part of: Amino acid catabolism

Steps:

Step 1. Lysine decarboxylase
Equation: L-Lys -> CO2 + cadaverine
Compartment: cytosol
Enzyme or catalyst: Vitvi11g00811, lysine decarboxylase activity (EC 4.1.1.18)
Where:
  L-Lys = L-lysinium(1+)

Genes (1): Vitvi11g00811